Fructose and mannose metabolism - Paramuribaculum intestinale
KEGG pathway pii00051
Organism: Paramuribaculum intestinale (Prokaryotes > Bacteria > Bacteroidota > Paramuribaculum)
Genes are placed on KEGG's reference pathway by orthology. The organism may not use every step.
Only part of this genome's gene assignments is listed here.
Class: Metabolism > Carbohydrate metabolism

## GDP-Man biosynthesis, Fru-6P => GDP-Man (module M01000, complete in this genome)
(1) D-Fructose 6-phosphate <=> D-Mannose 6-phosphate. D-Mannose 6-phosphate <=> D-Fructose 6-phosphate (R00772, EC 5.3.1.8). Catalysed by mannose-6-phosphate isomerase: NF347_09260.
(2) D-Mannose 6-phosphate <=> D-Mannose 1-phosphate (R01818, EC 5.4.2.8). Catalysed by phosphomannomutase: glmM (NF347_05660).
(3) D-Mannose 1-phosphate => GDP-mannose. GTP + D-Mannose 1-phosphate <=> Diphosphate + GDP-mannose (R00885, EC 2.7.7.13). Catalysed by mannose-1-phosphate guanylyltransferase: NF347_12275.

## Further reactions
  D-Fructose => D-Fructose 6-phosphate. ATP + D-Fructose <=> ADP + D-Fructose 6-phosphate (R00760, EC 2.7.1.4). Catalysed by fructokinase: NF347_04305, NF347_13265.
  D-Fructose 6-phosphate => D-Fructose 1,6-bisphosphate. ATP + D-Fructose 6-phosphate <=> ADP + D-Fructose 1,6-bisphosphate (R00756, EC 2.7.1.11). Catalysed by 6-phosphofructokinase 1: pfkA (NF347_12575).
  D-Fructose 6-phosphate <=> D-Fructose 1,6-bisphosphate. Diphosphate + D-Fructose 6-phosphate <=> Orthophosphate + D-Fructose 1,6-bisphosphate (R00764, EC 2.7.1.90). Catalysed by diphosphate-dependent phosphofructokinase: NF347_09255.
  D-Fructose 1,6-bisphosphate <=> D-Glyceraldehyde 3-phosphate. D-Fructose 1,6-bisphosphate <=> Glycerone phosphate + D-Glyceraldehyde 3-phosphate (R01068, EC 4.1.2.13). Catalysed by fructose-bisphosphate aldolase, class II: NF347_13595.
  D-Glyceraldehyde 3-phosphate <=> Glycerone phosphate (R01015, EC 5.3.1.1). Catalysed by triosephosphate isomerase (TIM): tpiA (NF347_06595).
  D-Fructose 1-phosphate <=> Glycerone phosphate + D-Glyceraldehyde (R02568, EC 4.1.2.13). Catalysed by fructose-bisphosphate aldolase, class II: NF347_13595.
  Fructan => D-Fructose. Fructan(n+1) + H2O <=> D-Fructose + Fructan(n) (R00879, EC 3.2.1.80). Catalysed by fructan beta-fructosidase: NF347_04295.
  L-Rhamnulose => L-Rhamnulose 1-phosphate. ATP + L-Rhamnulose <=> ADP + L-Rhamnulose 1-phosphate (R03014, EC 2.7.1.5). Catalysed by rhamnulokinase: NF347_00020.
  L-Fucose <=> L-Fuculose (R03163, EC 5.3.1.25, 5.3.1.3). Catalysed by L-fucose/D-arabinose isomerase: fucI (NF347_00030).
  D-Allose 6-phosphate <=> D-Allulose 6-phosphate (R09030, EC 5.3.1.6). Catalysed by ribose 5-phosphate isomerase B: rpiB (NF347_08400).

## Other genes on the map
  NF347_13310: L-rhamnose mutarotase [K29028; EC 5.1.3.29]

## Modules complete in this genome
  GDP-Man biosynthesis, Fru-6P => GDP-Man (M01000)
